Organism: Oryza sativa ssp. indica
Source: MapMan bin assignment (PLAZA 5.0)

Mitochondrial ribosome (63):
OsR498G0022205900.01, OsR498G0022207000.01, OsR498G0022220200.01, OsR498G0022228200.01, OsR498G0100432300.01, OsR498G0100557300.01, OsR498G0100577800.01, OsR498G0101527100.01, OsR498G0101546500.01, OsR498G0101947700.01, OsR498G0102128300.01, OsR498G0102299300.01, OsR498G0202804800.01, OsR498G0203126400.01, OsR498G0203161400.01, OsR498G0203186200.01, OsR498G0203965300.01, OsR498G0204961500.01, OsR498G0306062000.01, OsR498G0306856500.01, OsR498G0306887300.01, OsR498G0306966100.01, OsR498G0307001400.01, OsR498G0307258000.01, OsR498G0408082300.01,
OsR498G0510127600.01, OsR498G0510990200.01, OsR498G0511222400.01, OsR498G0511224500.01, OsR498G0511312600.01, OsR498G0511325400.01, OsR498G0611556900.01, OsR498G0611713000.01, OsR498G0611887400.01, OsR498G0611897500.01, OsR498G0612278400.01, OsR498G0612702400.01, OsR498G0612718500.01, OsR498G0714100900.01, OsR498G0714524800.01, OsR498G0714721300.01, OsR498G0714887400.01, OsR498G0815054500.01, OsR498G0815093500.01, OsR498G0815249300.01, OsR498G0815738100.01, OsR498G0815886400.01, OsR498G0816045500.01, OsR498G0816045900.01, OsR498G0816046100.01,
OsR498G0816046500.01, OsR498G0816336200.01, OsR498G0816468800.01, OsR498G1018866600.01, OsR498G1018993700.01, OsR498G1119391800.01, OsR498G1120058300.01, OsR498G1120417100.01, OsR498G1220899400.01, OsR498G1221328600.01, OsR498G1221644700.01, OsR498G1221720900.01, OsR498G1222107000.01

Plastidial ribosome (56):
OsR498G0022237000.01, OsR498G0022238900.01, OsR498G0100667700.01, OsR498G0101139100.01, OsR498G0101598600.01, OsR498G0101700900.01, OsR498G0101760500.01, OsR498G0101994100.01, OsR498G0102165600.01, OsR498G0102611700.01, OsR498G0202925400.01, OsR498G0203126400.01, OsR498G0203362800.01, OsR498G0204297200.01, OsR498G0204435600.01, OsR498G0204511800.01, OsR498G0204795900.01, OsR498G0205027800.01, OsR498G0305143000.01, OsR498G0305153600.01, OsR498G0305467900.01, OsR498G0305633900.01, OsR498G0305822400.01, OsR498G0305969000.01, OsR498G0306330000.01,
OsR498G0306649400.01, OsR498G0306887300.01, OsR498G0307056700.01, OsR498G0307112000.01, OsR498G0307267300.01, OsR498G0307311600.01, OsR498G0307353300.01, OsR498G0307392900.01, OsR498G0408023500.01, OsR498G0408397700.01, OsR498G0408703900.01, OsR498G0509558800.01, OsR498G0509890000.01, OsR498G0510549600.01, OsR498G0510759100.01, OsR498G0510776500.01, OsR498G0510898600.01, OsR498G0511363600.01, OsR498G0611594100.01, OsR498G0611893500.01, OsR498G0611897500.01, OsR498G0612783300.01, OsR498G0613059700.01, OsR498G0613200400.01, OsR498G0815093500.01,
OsR498G0815685200.01, OsR498G0916907000.01, OsR498G0917037300.01, OsR498G0917273800.01, OsR498G1119585000.01, OsR498G1120333600.01

Translation initiation (8):
OsR498G0714903400.01 OsR498G0204927000.01 OsR498G0101790100.01 OsR498G0022236200.01 OsR498G0202800100.01 OsR498G0917797500.01 OsR498G0511387900.01 OsR498G0306649200.01

Translation elongation (7):
OsR498G1220842800.01, OsR498G1221787900.01, OsR498G0307374600.01, OsR498G0408982800.01, OsR498G0816030200.01, OsR498G0307238800.01, OsR498G0306393900.01

Translation termination (5):
OsR498G0510713900.01, OsR498G0510260000.01, OsR498G1120671100.01, OsR498G0408809200.01, OsR498G0714530800.01

Peptide deformylation (3):
OsR498G0101312600.01 OsR498G0101607600.01 OsR498G0101612800.01

MapMan bin: Protein biosynthesis > organelle machinery
Identifier: 17.7
Parent bin: Protein biosynthesis
Child terms with annotated genes: Protein biosynthesis > organelle machinery > mitochondrial ribosome (63); Protein biosynthesis > organelle machinery > plastidial ribosome (56); Protein biosynthesis > organelle machinery > translation initiation (8); Protein biosynthesis > organelle machinery > translation elongation (7); Protein biosynthesis > organelle machinery > translation termination (5); Protein biosynthesis > organelle machinery > peptide deformylation (3)
